Glycosaminoglycan degradation in Polaribacter sp. MED152
Subsystem of Path2Models BMID000000142142, a genome-scale metabolic model of Polaribacter sp. MED152. It holds 2 reactions and 2 genes.
The model assigns no subsystems; reactions are grouped by the KEGG pathway of their KEGG reaction, so a group may be only a fragment of its pathway. Arrows are two-way because the pipeline did not curate directions.

- H2O + MNXM9280 <=> N-acetyl-D-galactosamine + MNXM9325 in the intracellular. R07809_c (EC 3.2.1.52), encoded by MED152_04740 or MED152_08490.
- H2O + MNXM7904 <=> N-acetyl-D-galactosamine + MNXM9325 in the intracellular. R07810_c (EC 3.2.1.52), encoded by MED152_04740 or MED152_08490.